Organism: Pteropus alecto. Proteins placed by automatic annotation (unreviewed entries).

Sub-pathway: serotonin from L-tryptophan
Step 1 of 2: tryptophan 5-monooxygenase (EC 1.14.16.4). Genes: PAL_GLEAN10004326 (L5L706)
  (6R)-L-erythro-5,6,7,8-tetrahydrobiopterin + L-tryptophan + O2 = 5-hydroxy-L-tryptophan + (4aS,6R)-4a-hydroxy-L-erythro-5,6,7,8-tetrahydrobiopterin [RHEA:16709]

Pathway: serotonin biosynthesis (aromatic compound metabolism) in Pteropus alecto.
